Organism: Spirodela polyrhiza
Source: PlantRegMap
Method: promoter scan with the factor's binding motif, no further support

Genes with the motif in their promoter (206):
Spipo16G0024800, Spipo6G0002900, Spipo28G0018500, Spipo12G0005300, Spipo13G0026800, Spipo5G0015300, Spipo26G0012800, Spipo0G0029200, Spipo11G0008300, Spipo7G0060300, Spipo9G0017800, Spipo9G0018000, Spipo3G0022600, Spipo19G0016000, Spipo21G0008000, Spipo1G0058800, Spipo12G0065100, Spipo20G0019500, Spipo15G0042900, Spipo26G0018200, Spipo14G0004500, Spipo14G0048400, Spipo22G0034300, Spipo1G0121700, Spipo3G0062500,
Spipo2G0022000, Spipo0G0151600, Spipo5G0010800, Spipo8G0039600, Spipo0G0057800, Spipo17G0036400, Spipo3G0000200, Spipo7G0027600, Spipo7G0007800, Spipo3G0031100, Spipo1G0055000, Spipo24G0023900, Spipo15G0044100, Spipo2G0112300, Spipo0G0049900, Spipo19G0023600, Spipo16G0009100, Spipo0G0068800, Spipo3G0057700, Spipo8G0012600, Spipo23G0023000, Spipo16G0036500, Spipo23G0040900, Spipo16G0019400, Spipo26G0023400,
Spipo1G0068600, Spipo7G0053800, Spipo20G0019600, Spipo27G0006300, Spipo5G0021000, Spipo20G0006300, Spipo7G0047200, Spipo19G0009700, Spipo31G0005000, Spipo17G0020400, Spipo28G0017900, Spipo28G0013000, Spipo8G0046300, Spipo12G0053800, Spipo1G0101700, Spipo3G0106600, Spipo10G0042400, Spipo1G0037800, Spipo9G0034000, Spipo17G0005000, Spipo23G0015300, Spipo23G0031800, Spipo4G0052800, Spipo0G0156300, Spipo19G0031000,
Spipo0G0110800, Spipo20G0002000, Spipo20G0005500, Spipo7G0069900, Spipo4G0089800, Spipo17G0009700, Spipo7G0002000, Spipo17G0001400, Spipo7G0016800, Spipo3G0075400, Spipo4G0076000, Spipo22G0018200, Spipo17G0000300, Spipo7G0007100, Spipo2G0073800, Spipo10G0011600, Spipo23G0020900, Spipo2G0063400, Spipo1G0042800, Spipo8G0012900, Spipo10G0035200, Spipo7G0007000, Spipo10G0047800, Spipo15G0025700, Spipo26G0018700,
Spipo12G0004900, Spipo0G0090300, Spipo2G0014600, Spipo8G0005400, Spipo15G0035800, Spipo12G0030400, Spipo5G0024100, Spipo28G0000400, Spipo13G0053000, Spipo6G0059400, Spipo8G0070500, Spipo7G0033300, Spipo22G0003800, Spipo1G0122800, Spipo1G0108400, Spipo8G0070600, Spipo25G0002200, Spipo3G0024600, Spipo13G0002500, Spipo27G0019900, Spipo6G0060900, Spipo1G0043000, Spipo10G0043100, Spipo13G0035700, Spipo2G0104200,
Spipo0G0151100, Spipo14G0001900, Spipo25G0018900, Spipo18G0002200, Spipo17G0012500, Spipo12G0007600, Spipo24G0023400, Spipo19G0025200, Spipo3G0069100, Spipo2G0113600, Spipo2G0056000, Spipo25G0016400, Spipo12G0057500, Spipo3G0022400, Spipo17G0005600, Spipo14G0045900, Spipo3G0026700, Spipo2G0073200, Spipo5G0030300, Spipo12G0012000, Spipo3G0071100, Spipo6G0054100, Spipo15G0011700, Spipo3G0060300, Spipo4G0064600,
Spipo19G0002400, Spipo24G0002100, Spipo24G0017400, Spipo10G0050500, Spipo26G0025100, Spipo1G0057100, Spipo10G0017700, Spipo4G0068300, Spipo15G0025500, Spipo29G0023200, Spipo28G0016400, Spipo10G0034500, Spipo21G0003900, Spipo16G0030900, Spipo4G0039400, Spipo16G0018900, Spipo4G0018700, Spipo10G0029000, Spipo16G0023800, Spipo22G0045400, Spipo12G0017000, Spipo4G0033200, Spipo6G0072000, Spipo0G0067000, Spipo23G0002500,
Spipo29G0006500, Spipo5G0067300, Spipo3G0049800, Spipo4G0093000, Spipo7G0065000, Spipo2G0012400, Spipo3G0078500, Spipo0G0065000, Spipo0G0177500, Spipo12G0059500, Spipo2G0107800, Spipo3G0028900, Spipo0G0152400, Spipo18G0025000, Spipo23G0009700, Spipo3G0085400, Spipo0G0006300, Spipo1G0063900, Spipo0G0093000, Spipo11G0035600, Spipo3G0006600, Spipo1G0046700, Spipo11G0002200, Spipo30G0010700, Spipo11G0047200,
Spipo29G0000800, Spipo27G0005400, Spipo21G0022100, Spipo8G0064600, Spipo14G0015900, Spipo4G0040200

Regulon: Spipo31G0012500 targets
